UDP-alpha-D-glucuronate biosynthesis in Hyphomonas jannaschiana VP2

Class: Nucleotide-sugar biosynthesis. Proteins placed by automatic annotation (unreviewed entries).

Sub-pathway: UDP-alpha-D-glucuronate from UDP-alpha-D-glucose
Step 1 of 1: UDP-glucose 6-dehydrogenase (EC 1.1.1.22). Genes: HJA_17375 (A0A059F696)
  UDP-alpha-D-glucose + 2 NAD(+) + H2O = UDP-alpha-D-glucuronate + 2 NADH + 3 H(+) [RHEA:23596]
